Organism: Asparagus officinalis
Source: MapMan bin assignment (PLAZA 5.0)

Genes assigned to this bin (1):
- evm.TU.AsparagusV1_08.2214.V1.1

MapMan bin: Photosynthesis > photophosphorylation > photosystem II > LHC-II complex > component LHCb6
Identifier: 1.1.1.1.4
Parent bin: Photosynthesis > photophosphorylation > photosystem II > LHC-II complex
